One subsystem of EMBL GEMs Hydrogenophaga palleronii NBRC 102513, a genome-scale metabolic model of Hydrogenophaga palleronii NBRC 102513: 10 reactions and 11 genes.
The model file names no subsystems; reactions are grouped by the subsystem or pathway that their identifiers have in BiGG, VMH, KEGG or MetaCyc, so a group may be only a fragment of its pathway.

reaction | equation | compartment | EC | gene rule | PMID
Alanine racemase | L-Alanine <-> D-Alanine | cytosol | 5.1.1.1 | WP_066269390.1 | -
D-Amino acid dehydrogenase | D-Alanine + Flavin adenine dinucleotide oxidized + H2O -> Flavin adenine dinucleotide reduced + Ammonium + Pyruvate | cytosol | 1.4.99.1 | WP_066271623.1 | -
L-alanine transaminase | 2-Oxoglutarate + L-Alanine <-> L-Glutamate + Pyruvate | cytosol | 2.6.1.2 | WP_066270083.1 or WP_066272139.1 | -
Aspartate transaminase | 2-Oxoglutarate + L-Aspartate <-> L-Glutamate + Oxaloacetate | cytosol | 2.6.1.1 | WP_066265917.1 or WP_066270083.1 or WP_066270401.1 or WP_066272139.1 | -
E L-alanine-alpha-keto acid aminotransferase | L-Alanine + Oxaloacetate <-> L-Aspartate + Pyruvate | cytosol | 2.6.1.12 | WP_066268124.1 | -
Asparagine synthetase | L-Aspartate + ATP + Ammonium -> AMP + L-Asparagine + H+ + Diphosphate | cytosol | 6.3.1.1 | WP_066265354.1 | -
L-asparaginase | L-Asparagine + H2O -> L-Aspartate + Ammonium | cytosol | 3.5.1.38 | WP_066265354.1 | -
L-aspartate oxidase | L-Aspartate + H2O + O2 -> Hydrogen peroxide + Ammonium + Oxaloacetate | cytosol | 1.4.3.2 | WP_066273053.1 or WP_084360741.1 | -
Aspartate semialdehyde dehydrogenase  irreversible | 4-Phospho-L-aspartate + H+ + Nicotinamide adenine dinucleotide phosphate - reduced -> L-Aspartate 4-semialdehyde + Nicotinamide adenine dinucleotide phosphate + Phosphate | cytosol | 1.2.1.11 | WP_066269497.1 | -
L-asparaginase | L-Asparagine + H2O -> L-Aspartate + Ammonium | periplasm | 3.5.1.38 | WP_066265354.1 | -

Subsystem: Alanine and Aspartate Metabolism